One subsystem of EMBL GEMs Erwinia mallotivora BT MARDI, a genome-scale metabolic model of Erwinia mallotivora BT MARDI: 13 reactions and 29 genes.
The model file names no subsystems; reactions are grouped by the subsystem or pathway that their identifiers have in BiGG, VMH, KEGG or MetaCyc, so a group may be only a fragment of its pathway.

1. Alanyl aminopeptidase (cys-gly), EC 3.4.13.18
   Cys-Gly + H2O => L-Cysteine + Glycine  (cytosol)
   Genes: WP_034933820.1 or pepA [WP_034936838_1] or WP_034938363.1 or WP_034938715.1 or WP_034941122.1

2. Cysteine Desulfhydrase, EC 4.4.1.8
   L-Cysteine + H2O => Hydrogen sulfide + Ammonium + Pyruvate  (cytosol)
   Genes: WP_034935633.1 or WP_034936985.1

3. Cysteine synthase, EC 2.5.1.65
   O-Acetyl-L-serine + Hydrogen sulfide => Acetate + L-Cysteine + H+  (cytosol)
   Genes: WP_034933455.1 or WP_034938255.1 or WP_034938265.1 or WP_052018715.1

4. Cysteine desulfurase
   L-Cysteine => L-Alanine + Sulfur  (cytosol)
   Genes: WP_034938715.1

5. D-cysteine desulfhydrase, EC 4.4.1.15
   D-Cysteine + H2O => Hydrogen sulfide + Ammonium + Pyruvate  (cytosol)
   Genes: fliZ [WP_034935632_1] or WP_034935633.1

6. Sulfate adenyltransferase, EC 2.7.7.4
   ATP + GTP + H2O + Sulfate => Adenosine 5'-phosphosulfate + GDP + Phosphate + Diphosphate  (cytosol)
   Genes: WP_034934818.1 or (WP_034938485.1 and cysD [WP_034938487_1])

7. Adenylyl-sulfate kinase, EC 2.7.1.25
   Adenosine 5'-phosphosulfate + ATP => ADP + H+ + 3'-Phosphoadenylyl sulfate  (cytosol)
   Genes: WP_034937895.1 or cysC [WP_034938484_1]

8. Phosphoadenylyl-sulfate reductase (thioredoxin), EC 1.8.4.8
   3'-Phosphoadenylyl sulfate + Reduced thioredoxin => 2 H+ + Adenosine 3',5'-bisphosphate + Sulfite + Oxidized thioredoxin  (cytosol)
   Genes: cysH [WP_034938491_1] or trxA [WP_034938960_1] or WP_034941845.1 or (cysH [WP_034938491_1] and trxA [WP_034938960_1]) or (cysH [WP_034938491_1] and WP_034941845.1)

9. 3',5'-bisphosphate nucleotidase, EC 3.1.3.7
   H2O + Adenosine 3',5'-bisphosphate => AMP + Phosphate  (cytosol)
   Genes: WP_034939866.1

10. Sulfite reductase  NADPH2, EC 1.8.1.2
   5 H+ + 3 NADPH + Sulfite => 3 H2O + Hydrogen sulfide + 3 NADP+  (cytosol)
   Genes: OCH36_RS10800 [WP_034938519_1] or (cysI [WP_034938493_1] and WP_034938494.1)

11. Phosphoadenylyl-sulfate reductase (glutaredoxin), EC 1.8.4.8
   Glutaredoxin (reduced) + 3'-Phosphoadenylyl sulfate => Glutaredoxin (oxidized) + 2 H+ + Adenosine 3',5'-bisphosphate + Sulfite  (cytosol)
   Genes: grxC [WP_034935189_1] or OCH36_RS04970 [WP_034936201_1] or cysH [WP_034938491_1] or OCH36_RS14875 [WP_034941273_1] or (grxC [WP_034935189_1] and cysH [WP_034938491_1]) or (OCH36_RS04970 [WP_034936201_1] and cysH [WP_034938491_1]) or (cysH [WP_034938491_1] and OCH36_RS14875 [WP_034941273_1])

12. Serine O-acetyltransferase, EC 2.3.1.30
   Acetyl-CoA + L-Serine <=> O-Acetyl-L-serine + CoA  (cytosol)
   Genes: WP_034935195.1

13. O-acetyl-L-serine sulfhydrylase, EC 2.5.1.47
   O-Acetyl-L-serine + Thiosulfate => Acetate + S-Sulfo-L-cysteine  (cytosol)
   Genes: fliI [WP_034935582_1] or WP_034938265.1

Genes: WP_034937895.1, cysC, WP_034933820.1, pepA, WP_034938363.1, WP_034938715.1, WP_034941122.1, WP_034939866.1, fliZ, WP_034935633.1, WP_034936985.1, WP_034933455.1, WP_034938255.1, WP_034938265.1, WP_052018715.1, cysH, trxA, WP_034941845.1, grxC, OCH36_RS04970, OCH36_RS14875, WP_034934818.1, WP_034938485.1, cysD, WP_034935195.1, fliI, OCH36_RS10800, cysI, WP_034938494.1

Subsystem: Cysteine Metabolism